1,6-anhydro-N-acetylmuramate degradation in Roseivivax lentus

Class: Amino-sugar metabolism. Proteins placed by automatic annotation (unreviewed entries).

Member: anhydro-N-acetylmuramic acid kinase (EC 2.7.1.170). Genes: anmK (SAMN05421759_102461, A0A1N7L812)
  1,6-anhydro-N-acetyl-beta-muramate + ATP + H2O = N-acetyl-D-muramate 6-phosphate + ADP + H(+) [RHEA:24952]
